DUMP biosynthesis in Monosporascus ibericus

Class: Pyrimidine metabolism. Proteins placed by automatic annotation (unreviewed entries).

Sub-pathway: dUMP from dCTP (dUTP route)
Step 2 of 2: dUTP diphosphatase (EC 3.6.1.23). Genes: DL764_010745 (A0A4Q4SSB7)
  dUTP + H2O = dUMP + diphosphate + H(+) [RHEA:10248]
